Organism: Corynebacterium lipophiloflavum DSM 44291. Proteins placed by automatic annotation (unreviewed entries).

Member: trehalose-phosphatase (EC 3.1.3.12). Genes: otsB (HMPREF0298_0257, C0XP87)
  alpha,alpha-trehalose 6-phosphate + H2O = alpha,alpha-trehalose + phosphate [RHEA:23420]
Other members. Genes: treZ (HMPREF0298_1251, C0XS31)

Pathway: trehalose biosynthesis (glycan biosynthesis) in Corynebacterium lipophiloflavum DSM 44291.
